Organism: Nocardia farcinica IFM 10152. Proteins placed by automatic annotation (unreviewed entries).

Sub-pathway: (R)-pantoate from 3-methyl-2-oxobutanoate
Step 2 of 2: 2-dehydropantoate 2-reductase (EC 1.1.1.169). Genes: NFA_31650 (Q5YUX9)
  (R)-pantoate + NADP(+) = 2-dehydropantoate + NADPH + H(+) [RHEA:16233]

Pathway: (R)-pantothenate biosynthesis (cofactor biosynthesis) in Nocardia farcinica IFM 10152.
